Organism: Candidatus Cloacimonas acidaminovorans Evry, genome GCF_000146065.2 (Other_Bacteria); 1 of 3 orthologous groups of one pathway present.

- ThrC, Threonine synthase (COG0498; EC 4.2.3.1): CLOAM_RS03405 (WP_015424461.1, 392 aa)
Not found in this genome: ThrB (COG0083), SrkA (COG2334)

Pathway or system: Threonine biosynthesis.
